EMBL GEMs Chitinimonas taiwanensis DSM 18899: Methylglyoxal Metabolism
Organism: Chitinimonas taiwanensis DSM 18899
4 reactions and 9 genes.
The model file names no subsystems; reactions are grouped by the subsystem or pathway that their identifiers have in BiGG, VMH, KEGG or MetaCyc, so a group may be only a fragment of its pathway.

reaction | equation | compartment | EC | gene rule | PMID
MGSA: Methylglyoxal synthase | Dihydroxyacetone phosphate => Methylglyoxal + Phosphate | cytosol | 4.2.3.3 | WP_072427121.1 or WP_084658408.1 (can also be spontaneous) | -
ALR2: Aldose reductase (methylglyoxal) | H+ + Methylglyoxal + NADPH => Acetol + NADP+ | cytosol | 1.1.1.- | WP_072426649.1 or WP_072427816.1 or WP_084658596.1 | -
LGTHL: Lactoylglutathione lyase | Reduced glutathione + Methylglyoxal => (R)-S-Lactoylglutathione | cytosol | 4.4.1.5 | WP_072426653.1 or WP_072428841.1 | -
GLYOX: Hydroxyacylglutathione hydrolase | H2O + (R)-S-Lactoylglutathione => Reduced glutathione + H+ + D-Lactate | cytosol | 3.1.2.6 | WP_072427750.1 or WP_072428105.1 | -

Genes: WP_072426649.1, WP_072427816.1, WP_084658596.1, WP_072427750.1, WP_072428105.1, WP_072426653.1, WP_072428841.1, WP_072427121.1, WP_084658408.1